Propanoyl-CoA degradation in Phaeovulum vinaykumarii

Class: Metabolic intermediate metabolism. Proteins placed by automatic annotation (unreviewed entries).

Sub-pathway: succinyl-CoA from propanoyl-CoA
Step 1 of 3: propionyl-CoA carboxylase (EC 6.4.1.3). Genes: SAMN05421795_101633 (A0A1N7K5P4)
  propanoyl-CoA + hydrogencarbonate + ATP = (S)-methylmalonyl-CoA + ADP + phosphate + H(+) [RHEA:23720]
